# Glycerophospholipid metabolism - Serratia ficaria
KEGG pathway sfj00564
Organism: Serratia ficaria (Prokaryotes > Bacteria > Enterobacteria > Serratia)
Derived from the reference map by orthology, which does not show that the pathway is active here.
Class: Metabolism > Lipid metabolism

Phosphatidylethanolamine (PE) biosynthesis, PA => PS => PE (module M00093, complete in this genome):
Step 1: Phosphatidate => CDP-diacylglycerol. CTP + Phosphatidate <=> Diphosphate + CDP-diacylglycerol (R01799, EC 2.7.7.41). Catalysed by phosphatidate cytidylyltransferase: cdsA (SAMEA4384070_3898).
Step 2: CDP-diacylglycerol => Phosphatidylserine. CDP-diacylglycerol + L-Serine <=> CMP + Phosphatidylserine (R01800, EC 2.7.8.8). Catalysed by CDP-diacylglycerol---serine O-phosphatidyltransferase: pssA (SAMEA4384070_3865).
Step 3: Phosphatidylserine => Phosphatidylethanolamine. Phosphatidylserine <=> Phosphatidylethanolamine + CO2 (R02055, EC 4.1.1.65). Catalysed by phosphatidylserine decarboxylase: psd (SAMEA4384070_0439).

Further reactions:
* 1,2-Diacyl-sn-glycerol => Phosphatidate. ATP + 1,2-Diacyl-sn-glycerol <=> ADP + Phosphatidate (R02240, EC 2.7.1.107). Catalysed by diacylglycerol kinase (ATP): dgkA (SAMEA4384070_4429).
* Phosphatidylcholine => Choline phosphate + 1,2-Diacyl-sn-glycerol. Phosphatidylcholine + H2O <=> 1,2-Diacyl-sn-glycerol + Choline phosphate (R01312, EC 3.1.4.3). Catalysed by phospholipase C: plcN (SAMEA4384070_4195).
* Phosphatidylcholine => 1-Acyl-sn-glycero-3-phosphocholine. Phosphatidylcholine + H2O <=> 1-Acyl-sn-glycero-3-phosphocholine + Fatty acid (R01315, EC 3.1.1.4). Catalysed by phospholipase A1/A2: pldA (SAMEA4384070_0161).
* Phosphatidylcholine => 2-Acyl-sn-glycero-3-phosphocholine. Phosphatidylcholine + H2O <=> 2-Acyl-sn-glycero-3-phosphocholine + Fatty acid (R01316, EC 3.1.1.32). Catalysed by phospholipase A1/A2: pldA.
* sn-Glycero-3-phosphocholine => sn-Glycerol 3-phosphate + Choline. sn-Glycero-3-phosphocholine + H2O <=> Choline + sn-Glycerol 3-phosphate (R01030, EC 3.1.4.46). Catalysed by glycerophosphoryl diester phosphodiesterase: glpQ (SAMEA4384070_0177), ugpQ_1 (SAMEA4384070_0211).
* sn-Glycerol 3-phosphate <=> Glycerone phosphate. sn-Glycerol 3-phosphate + NAD+ <=> Glycerone phosphate + NADH + H+ (R00842, EC 1.1.1.94). Catalysed by glycerol-3-phosphate dehydrogenase (NAD(P)+): gpsA (SAMEA4384070_4749).
* 1-Acyl-sn-glycerol 3-phosphate => Phosphatidate. Phosphatidate + CoA <=> 1-Acyl-sn-glycerol 3-phosphate + Acyl-CoA (R02241, EC 2.3.1.51). Catalysed by 1-acyl-sn-glycerol-3-phosphate acyltransferase: plsC (SAMEA4384070_4228).
* sn-Glycerol 3-phosphate <=> Glycerone phosphate. sn-Glycerol 3-phosphate + NADP+ <=> Glycerone phosphate + NADPH + H+ (R00844, EC 1.1.1.94). Catalysed by glycerol-3-phosphate dehydrogenase (NAD(P)+): gpsA.
* sn-Glycerol 3-phosphate <=> Glycerone phosphate. sn-Glycerol 3-phosphate + FAD <=> Glycerone phosphate + FADH2 (R00848, EC 1.1.5.3). Catalysed by glycerol-3-phosphate dehydrogenase: glpA (SAMEA4384070_0179), glpD (SAMEA4384070_4599); glycerol-3-phosphate dehydrogenase subunit B: glpB (SAMEA4384070_0180); glycerol-3-phosphate dehydrogenase subunit C: glpC (SAMEA4384070_0181).
* sn-Glycerol 3-phosphate => 1-Acyl-sn-glycerol 3-phosphate. sn-Glycerol 3-phosphate + Acyl-CoA <=> 1-Acyl-sn-glycerol 3-phosphate + CoA (R00851, EC 2.3.1.15). Catalysed by glycerol-3-phosphate O-acyltransferase: plsB (SAMEA4384070_4430).
* sn-Glycerol 3-phosphate => 1-Acyl-sn-glycerol 3-phosphate. Acyl phosphate + sn-Glycerol 3-phosphate <=> 1-Acyl-sn-glycerol 3-phosphate + Orthophosphate (R12241, EC 2.3.1.275). Catalysed by acyl phosphate:glycerol-3-phosphate acyltransferase: plsY (SAMEA4384070_4259).
* Phosphatidylserine => 2-Acyl-sn-glycero-3-phosphoserine. Phosphatidylserine + H2O <=> 2-Acyl-sn-glycero-3-phosphoserine + Fatty acid (R04034, EC 3.1.1.32). Catalysed by phospholipase A1/A2: pldA.
* Phosphatidylethanolamine => Ethanolamine phosphate + 1,2-Diacyl-sn-glycerol. Phosphatidylethanolamine + H2O <=> 1,2-Diacyl-sn-glycerol + Ethanolamine phosphate (R02052, EC 3.1.4.3). Catalysed by phospholipase C: plcN.
* Ethanolamine <=> Acetaldehyde. Ethanolamine <=> Acetaldehyde + Ammonia (R00749, EC 4.3.1.7). Catalysed by ethanolamine ammonia-lyase large subunit: eutB (SAMEA4384070_3567); ethanolamine ammonia-lyase small subunit: eutC (SAMEA4384070_3566).
* Phosphatidylethanolamine => 1-Acyl-sn-glycero-3-phosphoethanolamine. Phosphatidylethanolamine + H2O <=> 1-Acyl-sn-glycero-3-phosphoethanolamine + Fatty acid (R02053, EC 3.1.1.4). Catalysed by phospholipase A1/A2: pldA.
* sn-Glycero-3-phosphoethanolamine => Ethanolamine + sn-Glycerol 3-phosphate. sn-Glycero-3-phosphoethanolamine + H2O <=> Ethanolamine + sn-Glycerol 3-phosphate (R01470, EC 3.1.4.46). Catalysed by glycerophosphoryl diester phosphodiesterase: glpQ, ugpQ_1.
* Phosphatidylethanolamine => 2-Acyl-sn-glycero-3-phosphoethanolamine. Phosphatidylethanolamine + H2O <=> 2-Acyl-sn-glycero-3-phosphoethanolamine + Fatty acid (R02054, EC 3.1.1.32). Catalysed by phospholipase A1/A2: pldA.
* 2-Acyl-sn-glycero-3-phosphoethanolamine => Phosphatidylethanolamine. Acyl-[acyl-carrier protein] + 2-Acyl-sn-glycero-3-phosphoethanolamine <=> Acyl-carrier protein + Phosphatidylethanolamine (R04864, EC 2.3.1.40). Catalysed by acyl-[acyl-carrier-protein]-phospholipid O-acyltransferase / long-chain-fatty-acid--[acyl-carrier-protein] ligase: aas (SAMEA4384070_3951).
* CDP-diacylglycerol => Phosphatidate. CDP-diacylglycerol + H2O <=> CMP + Phosphatidate (R01797, EC 3.6.1.26). Catalysed by CDP-diacylglycerol pyrophosphatase: cdh (SAMEA4384070_4672).
* CDP-diacylglycerol => Phosphatidylglycerophosphate. CDP-diacylglycerol + sn-Glycerol 3-phosphate <=> CMP + Phosphatidylglycerophosphate (R01801, EC 2.7.8.5). Catalysed by CDP-diacylglycerol---glycerol-3-phosphate 3-phosphatidyltransferase: pgsA (SAMEA4384070_1877).
* Phosphatidylglycerophosphate => Phosphatidylglycerol. Phosphatidylglycerophosphate + H2O <=> Phosphatidylglycerol + Orthophosphate (R02029, EC 3.1.3.27). Catalysed by phosphatidylglycerophosphatase A: pgpA (SAMEA4384070_1100); phosphatidylglycerophosphatase B: pgpB (SAMEA4384070_2696); phosphatidylglycerophosphatase C: SAMEA4384070_3770.
* Phosphatidylglycerol => 1,2-Diacyl-sn-glycerol + 1,2-Diacyl-sn-glycerol. Phosphatidylglycerol + H2O <=> 1,2-Diacyl-sn-glycerol + sn-Glycerol 3-phosphate (R02027, EC 3.1.4.3). Catalysed by phospholipase C: plcN.
* Phosphatidylglycerol => Cardiolipin. 2 Phosphatidylglycerol <=> Cardiolipin + Glycerol (R07390, EC 2.7.8.-). Catalysed by cardiolipin synthase A/B: cls_2 (SAMEA4384070_2735).

Other genes on the map:
* SAMEA4384070_0165: lysophospholipase L2 [K01048; EC 3.1.1.5]

Compounds on the reference map, across all species:
Acyl-CoA; L-Serine; Acetaldehyde; sn-Glycerol 3-phosphate; Glycerone phosphate; Choline; Phosphatidylcholine; Ethanolamine; CDP-diacylglycerol; CDP-choline; Phosphatidylglycerol; Ethanolamine phosphate; Phosphatidylethanolamine; Phosphatidate; CDP-glycerol; CDP-ethanolamine; Choline phosphate; sn-Glycerol 1-phosphate; 1,2-Diacyl-sn-glycerol; sn-Glycero-3-phosphocholine; 1-Acyl-sn-glycerol 3-phosphate; 1-Phosphatidyl-D-myo-inositol; N-Methylethanolamine phosphate; sn-Glycero-3-phosphoethanolamine; Phosphatidyl-N-methylethanolamine; Acetylcholine; Phosphatidylserine; Acylglycerone phosphate; 1-Acylglycerophosphoinositol; L-Serine-phosphoethanolamine; Phosphatidylglycerophosphate; 2-Acyl-sn-glycerol 3-phosphate; 1-Acyl-sn-glycero-3-phosphocholine; 2-Acyl-sn-glycero-3-phosphocholine; Phosphatidyl-N-dimethylethanolamine; 1-Acyl-sn-glycero-3-phosphoethanolamine; 3-(O-Geranylgeranyl)-sn-glycerol 1-phosphate; 2,3-Bis-(O-geranylgeranyl)-sn-glycerol 1-phosphate; 2-Acyl-sn-glycero-3-phosphoethanolamine; 2-Acyl-sn-glycero-3-phosphoserine; Aminoacyl-phosphatidylglycerol; Cardiolipin; Triethanolamine; Diethanolamine; Phosphodimethylethanolamine; CDP-2,3-bis-(O-geranylgeranyl)-sn-glycerol; 1-Acyl-sn-glycero-3-phosphoserine; 1-Acyl-sn-glycero-3-phosphoglycerol; Monolysocardiolipin; Diacylglycerylhomoserine; Diacylglyceryl-N,N,N-trimethylhomoserine; 2,3-Bis-(O-geranylgeranyl)-sn-glycero-1-phospho-L-serine; 2,3-Bis-(O-phytanyl)-sn-glycerol 1-phosphate; Heptaprenylglyceryl phosphate; Heptaprenylglycerol; Diacetylheptaprenylglycerol

Modules complete in this genome:
* Phosphatidylethanolamine (PE) biosynthesis, PA => PS => PE (M00093)

Related pathways:
* Glycolysis / Gluconeogenesis; Glycine, serine and threonine metabolism; Glycerolipid metabolism; Inositol phosphate metabolism; Ether lipid metabolism; Pyruvate metabolism
